Organism: Hordeum vulgare
Source: MapMan bin assignment (PLAZA 5.0)

Genes assigned to this bin (2):
- Horvu_MOREX_3H01G031700
- Horvu_MOREX_1H01G553500

MapMan bin: Nutrient uptake > phosphorus assimilation > phosphate homeostasis > E2 ubiquitin-conjugating protein (PHO2)
Identifier: 25.3.3.1
Parent bin: Nutrient uptake > phosphorus assimilation > phosphate homeostasis
